# CFAP300
Organism: Homo sapiens
Evidence: text mining, prediction, high-throughput screens or automatic expansion of pathway diagrams; not curated as such by hand
Identifier: Q9BRQ4
Protein name: Cilia- and flagella-associated protein 300

Text-mined or predicted regulation:
- Transcription factors without a cited paper, each regulates transcription of CFAP300: CEBPA, CTCF, GATA3 [PAZAR, DoRothEA confidence D]; EGR1 [JASPAR, PAZAR, DoRothEA confidence C]